Lipoprotein biosynthesis (diacylglyceryl transfer) in Corynebacterium lactis RW2-5

Class: Protein modification. Proteins placed by automatic annotation (unreviewed entries).

Member: phosphatidylglycerol--prolipoprotein diacylglyceryl transferase (EC 2.5.1.145). Genes: lgt (CLAC_07535, A0A0K2H1H7)
  L-cysteinyl-[prolipoprotein] + a 1,2-diacyl-sn-glycero-3-phospho-(1'-sn-glycerol) = an S-1,2-diacyl-sn-glyceryl-L-cysteinyl-[prolipoprotein] + sn-glycerol 1-phosphate + H(+) [RHEA:56712]
